Solute transport > carrier-mediated transport > APC superfamily
Chenopodium quinoa, MapMan bin assignment (MapMan store resource 546)

Identifier: 24.2.3
Parent bin: Solute transport > carrier-mediated transport
Child terms with annotated genes: Solute transport > carrier-mediated transport > APC superfamily > SulP family (20); Solute transport > carrier-mediated transport > APC superfamily > metal cation transporter (NRAMP) (11); Solute transport > carrier-mediated transport > APC superfamily > potassium cation transporter (HAK/KUP/KT) (28); Solute transport > carrier-mediated transport > APC superfamily > NCS-1 family (2); Solute transport > carrier-mediated transport > APC superfamily > NCS-2 family (25); Solute transport > carrier-mediated transport > APC superfamily > AAAP family (99); Solute transport > carrier-mediated transport > APC superfamily > APC family (28); Solute transport > carrier-mediated transport > APC superfamily > borate transporter (BOR) (15); Solute transport > carrier-mediated transport > APC superfamily > proton:urea symporter (DUR) (2); Solute transport > carrier-mediated transport > APC superfamily > aromatic amino acid transporter (HAAAP) (4); Solute transport > carrier-mediated transport > APC superfamily > cation:chloride co-transporter (CCC) (3)

Solute transport > carrier-mediated transport > APC superfamily > SulP family (20):
- aur62043955-ra
- aur62043358-ra
- aur62016440-ra
- aur62023028-ra
- aur62034359-ra
- aur62022529-ra
- aur62021522-ra
- aur62035960-ra
- aur62011985-ra
- aur62021523-ra
- aur62022346-ra
- aur62011625-ra
- aur62011012-ra
- aur62031293-ra
- aur62011011-ra
- aur62027380-ra
- aur62032296-ra
- aur62034702-ra
- aur62003811-ra
- aur62011984-ra

Solute transport > carrier-mediated transport > APC superfamily > metal cation transporter (NRAMP) (11):
- aur62026994-ra
- aur62007406-ra
- aur62037446-ra
- aur62027327-ra
- aur62038780-ra
- aur62003953-ra
- aur62027326-ra
- aur62024545-ra
- aur62038787-ra
- aur62030834-ra
- aur62038266-ra

Solute transport > carrier-mediated transport > APC superfamily > potassium cation transporter (HAK/KUP/KT) (28):
- aur62001622-ra
- aur62003489-ra
- aur62005353-ra
- aur62005354-ra
- aur62010943-ra
- aur62012363-ra
- aur62014006-ra
- aur62014007-ra
- aur62017474-ra
- aur62017798-ra
- aur62017799-ra
- aur62019774-ra
- aur62020155-ra
- aur62020693-ra
- aur62021456-ra
- aur62025122-ra
- aur62026619-ra
- aur62026895-ra
- aur62028032-ra
- aur62031491-ra
- aur62033186-ra
- aur62034910-ra
- aur62035954-ra
- aur62036631-ra
- aur62037170-ra
- aur62040746-ra
- aur62042411-ra
- aur62042858-ra

Solute transport > carrier-mediated transport > APC superfamily > NCS-1 family (2):
aur62026979-ra, aur62042706-ra

Solute transport > carrier-mediated transport > APC superfamily > NCS-2 family (25):
aur62025733-ra, aur62023930-ra, aur62005317-ra, aur62030856-ra, aur62031371-ra, aur62003669-ra, aur62003432-ra, aur62026602-ra, aur62022468-ra, aur62008268-ra, aur62039454-ra, aur62033885-ra, aur62027016-ra, aur62031229-ra, aur62037423-ra, aur62025734-ra, aur62030908-ra, aur62017978-ra, aur62027067-ra, aur62031028-ra, aur62038310-ra, aur62001272-ra, aur62027700-ra, aur62012356-ra, aur62001273-ra

Solute transport > carrier-mediated transport > APC superfamily > AAAP family (99):
- aur62000160-ra
- aur62010068-ra
- aur62029847-ra
- aur62039351-ra
- aur62038285-ra
- aur62044120-ra
- aur62009230-ra
- aur62040230-ra
- aur62027047-ra
- aur62024740-ra
- aur62025800-ra
- aur62035768-ra
- aur62023953-ra
- aur62002910-ra
- aur62027058-ra
- aur62043650-ra
- aur62022974-ra
- aur62018121-ra
- aur62035294-ra
- aur62044296-ra
- aur62029833-ra
- aur62018479-ra
- aur62043651-ra
- aur62022819-ra
- aur62044297-ra
- aur62035269-ra
- aur62038484-ra
- aur62023955-ra
- aur62022973-ra
- aur62039853-ra
- aur62034957-ra
- aur62027056-ra
- aur62017170-ra
- aur62023630-ra
- aur62022861-ra
- aur62009983-ra
- aur62001228-ra
- aur62029836-ra
- aur62030890-ra
- aur62022094-ra
- aur62035636-ra
- aur62009981-ra
- aur62001372-ra
- aur62034988-ra
- aur62016584-ra
- aur62030869-ra
- aur62013827-ra
- aur62029834-ra
- aur62043040-ra
- aur62000530-ra
- aur62025862-ra
- aur62004715-ra
- aur62030899-ra
- aur62003741-ra
- aur62027026-ra
- aur62039807-ra
- aur62024742-ra
- aur62040229-ra
- aur62010815-ra
- aur62041352-ra
- aur62011471-ra
- aur62002926-ra
- aur62012970-ra
- aur62012331-ra
- aur62014264-ra
- aur62011899-ra
- aur62001226-ra
- aur62019815-ra
- aur62012183-ra
- aur62023136-ra
- aur62012229-ra
- aur62013060-ra
- aur62025588-ra
- aur62004585-ra
- aur62009457-ra
- aur62034409-ra
- aur62030319-ra
- aur62023952-ra
- aur62030901-ra
- aur62023139-ra
- aur62042527-ra
- aur62031750-ra
- aur62031749-ra
- aur62025861-ra
- aur62009231-ra
- aur62018347-ra
- aur62038286-ra
- aur62012332-ra
- aur62039805-ra
- aur62035199-ra
- aur62002054-ra
- aur62034410-ra
- aur62006877-ra
- aur62009454-ra
- aur62038287-ra
- aur62033881-ra
- aur62040086-ra
- aur62025868-ra
- aur62034453-ra

Solute transport > carrier-mediated transport > APC superfamily > APC family (28):
- aur62000014-ra
- aur62000015-ra
- aur62000525-ra
- aur62002797-ra
- aur62002877-ra
- aur62006870-ra
- aur62007168-ra
- aur62013731-ra
- aur62014104-ra
- aur62015592-ra
- aur62018838-ra
- aur62019184-ra
- aur62019185-ra
- aur62023422-ra
- aur62034185-ra
- aur62035234-ra
- aur62037968-ra
- aur62038450-ra
- aur62038452-ra
- aur62041194-ra
- aur62041196-ra
- aur62042016-ra
- aur62042091-ra
- aur62042156-ra
- aur62042511-ra
- aur62043083-ra
- aur62043362-ra
- aur62043406-ra

Solute transport > carrier-mediated transport > APC superfamily > borate transporter (BOR) (15):
- aur62006473-ra
- aur62006474-ra
- aur62008201-ra
- aur62011578-ra
- aur62011582-ra
- aur62011583-ra
- aur62011745-ra
- aur62016394-ra
- aur62016396-ra
- aur62024582-ra
- aur62024585-ra
- aur62024588-ra
- aur62030954-ra
- aur62041839-ra
- aur62043810-ra

Solute transport > carrier-mediated transport > APC superfamily > proton:urea symporter (DUR) (2):
aur62007419-ra, aur62027313-ra

Solute transport > carrier-mediated transport > APC superfamily > aromatic amino acid transporter (HAAAP) (4):
aur62000241-ra, aur62036270-ra, aur62006588-ra, aur62039720-ra

Solute transport > carrier-mediated transport > APC superfamily > cation:chloride co-transporter (CCC) (3):
- aur62015052-ra
- aur62034562-ra
- aur62014439-ra
